Subunit: TMPO
Organism: Homo sapiens

Predicted complexes listed under this subunit:
- SCAMP3, TMPO [hu.MAP3]
- SCAMP3, TMPO [hu.MAP3]
- BANF1, TMPO [Havugimana2012]
- ZNF207, TMPO, OARD1 [hu.MAP2]
- ZNF207, TMPO, OARD1 [hu.MAP2]
- RBMX, TMPO, XTBD1, XRN2, CDKN2AIP [hu.MAP2]
- RBMX, TMPO, XTBD1, XRN2, CDKN2AIP [hu.MAP2]